NAD(+) biosynthesis in Plasmodium falciparum 3D7

Class: Cofactor biosynthesis. Proteins placed by automatic annotation (unreviewed entries).

Sub-pathway: nicotinate D-ribonucleotide from nicotinate
Step 1 of 1: nicotinate phosphoribosyltransferase (EC 6.3.4.21). Genes: PF3D7_0629100 (C6KTC6)
  5-phospho-alpha-D-ribose 1-diphosphate + nicotinate + ATP + H2O = nicotinate beta-D-ribonucleotide + ADP + phosphate + diphosphate [RHEA:36163]

Not placed at a step:
Other members. Genes: PF3D7_0926700 (Q8I2P2)
